Organism: Lachnoanaerobaculum gingivalis. Proteins placed by automatic annotation (unreviewed entries).

Member: mannonate dehydratase (EC 4.2.1.8). Genes: uxuA (EHV10_06310, A0A3P3QY11)
  D-mannonate = 2-dehydro-3-deoxy-D-gluconate + H2O [RHEA:20097]
Member: glucuronate isomerase (EC 5.3.1.12). Genes: uxaC (EHV10_02715, A0A3P3R2R2)
  aldehydo-D-galacturonate = keto-D-tagaturonate [RHEA:27702]
  D-glucuronate = D-fructuronate [RHEA:13049]

Pathway: pentose and glucuronate interconversion (carbohydrate metabolism) in Lachnoanaerobaculum gingivalis.
